Organism: Lachancea quebecensis. Proteins placed by automatic annotation (unreviewed entries).

Sub-pathway: nicotinate D-ribonucleotide from nicotinate
Step 1 of 1: nicotinate phosphoribosyltransferase (EC 6.3.4.21). Genes: LAQU0_S01e06898g (A0A0P1KM71)
  5-phospho-alpha-D-ribose 1-diphosphate + nicotinate + ATP + H2O = nicotinate beta-D-ribonucleotide + ADP + phosphate + diphosphate [RHEA:36163]

Sub-pathway: quinolinate from L-kynurenine
Step 1 of 3: kynurenine 3-monooxygenase (EC 1.14.13.9). Genes: BNA4 (LAQU0_S03e04148g, A0A0P1KPJ4)
  L-kynurenine + NADPH + O2 + H(+) = 3-hydroxy-L-kynurenine + NADP(+) + H2O [RHEA:20545]
Step 2 of 3: kynureninase (EC 3.7.1.3). Genes: BNA5 (LAQU0_S04e09252g, A0A0P1KZW1)
  L-kynurenine + H2O = anthranilate + L-alanine + H(+) [RHEA:16813]
  3-hydroxy-L-kynurenine + H2O = 3-hydroxyanthranilate + L-alanine + H(+) [RHEA:25143]
Step 3 of 3: 3-hydroxyanthranilate 3,4-dioxygenase (EC 1.13.11.6). Genes: BNA1 (LAQU0_S17e01596g, A0A0P1KWN7)
  3-hydroxyanthranilate + O2 = (2Z,4Z)-2-amino-3-carboxymuconate 6-semialdehyde [RHEA:17953]

Sub-pathway: nicotinate D-ribonucleotide from quinolinate
Step 1 of 1: nicotinate-nucleotide diphosphorylase (carboxylating) (EC 2.4.2.19). Genes: LAQU0_S14e02938g (A0A0P1KVN9)
  nicotinate beta-D-ribonucleotide + CO2 + diphosphate = quinolinate + 5-phospho-alpha-D-ribose 1-diphosphate + 2 H(+) [RHEA:12733]

Sub-pathway: deamido-NAD(+) from nicotinate D-ribonucleotide
Step 1 of 1: nicotinate-nucleotide adenylyltransferase (EC 2.7.7.18); nicotinamide-nucleotide adenylyltransferase (EC 2.7.7.1). Genes: LAQU0_S07e02344g (A0A0P1KUQ3)
  nicotinate beta-D-ribonucleotide + ATP + H(+) = deamido-NAD(+) + diphosphate [RHEA:22860]
  beta-nicotinamide D-ribonucleotide + ATP + H(+) = diphosphate + NAD(+) [RHEA:21360]

Sub-pathway: NAD(+) from deamido-NAD(+) (L-Gln route)
Step 1 of 1: NAD(+) synthase (glutamine-hydrolyzing) (EC 6.3.5.1). Genes: LAQU0_S02e01442g (A0A0P1KQ64)
  deamido-NAD(+) + L-glutamine + ATP + H2O = L-glutamate + AMP + diphosphate + NAD(+) + H(+) [RHEA:24384]

Pathway: NAD(+) biosynthesis (cofactor biosynthesis) in Lachancea quebecensis.
